NRF2-ARE regulation
Mus musculus pathway, WikiPathways WP4357
This pathway was inferred from Homo sapiens pathway WP4357.gpml (WP4357_r140180) with a 97.0% conversion rate.
Classified as: nuclear factor, erythroid 2 like 2 signaling pathway; oxidative stress response pathway

Under basal conditions, Nrf2 is sequestered to the cytoplasm through binding with Keap1/Cul3/RBX1 and continually degraded via the proteasome. On early response to external stressors, Keap1 is oxidized or Nrf2 is phosphorylated by PKC. Nrf2 then translocates into the nucleus and binds to ARE (antioxidant-responsive) genes in order to increase or decrease transcription. A delayed response to external stressors causes phosphorylation of GSK-3β (by unknown tyrosine kinases), GSK-3β then activates Src kinases, which then translocate to the nucleus. Src kinases phosphorylate Nrf2 (Tyr568) which allows for nuclear export, ubiquitination and degradation of Nrf2. If insulin receptor signaling is initiated, GSK-3β activity is inhibited. Keap1 is also able to regulate Nrf2 activity through sequestration with PGAM5 to the mitochondria. In addition, PI3K also phosphorylates the CEBPB, inducing its translocation to the nucleus where it binds to the CEBPB response element within the xenobiotic response element, in conjunction with NRF2 binding to ARE.

Description was adapted from Fig 1 in Vomhof-Dekrey et al, and Fig 4 in Surh et al.
Protein phosphorylation sites were added based on information from PhosphoSitePlus (R).

How the pathway is wired (the order is not curated; it follows the arrows of the diagram):
1. Late response to stressor leads to Gsk3b {P} (dashed line)
2. Gsk3b {P} leads to Fyn:Src:Yes1 complex
3. Fyn:Src:Yes1 complex leads to Fyn:Src:Yes1 complex
4. Insr inhibits Gsk3b {P} (dashed line; PMID 22819548)
5. Pik3ca leads to Cebpb {P} (PMID 14570043)
6. Cebpb {P} leads to Cebpb (dashed line)
7. ARE (Cebpb, Maf, Nfe2l2 {P at Ser40}) -> Phase II enzymes (Gclc:Hmox1:Slc7a11:Nqo1:GSTA2:Gclm complex) (transcription/translation)
8. ARE (Cebpb, Maf, Nfe2l2 {P at Ser40}) -> Keap1:Cul3:Rbx1 complex (transcription/translation)
9. Keap1:Cul3:Rbx1 complex leads to Nfe2l2:Keap1:Cul3:Rbx1 complex
10. Nfe2l2:Keap1:Cul3:Rbx1 complex leads to Keap1 {O} (promoted by Early response to stressor)
11. Nfe2l2:Keap1:Cul3:Rbx1 complex leads to Proteasome degradation of NRF2
12. Nfe2l2:Keap1:Cul3:Rbx1 complex is converted to Nfe2l2 {P at Ser40} (catalysed by Ephb2:Mapk8:Aimp2:Prkca complex; promoted by Early response to stressor)
13. Nfe2l2 {P at Ser40} leads to Nfe2l2 {P at Ser40} (dashed line)
14. Nfe2l2 {P at Ser40} leads to Nfe2l2 {P at Tyr568} (catalysed by Fyn:Src:Yes1 complex; PMID 22819548)
15. Nfe2l2 {P at Tyr568} leads to Proteasome degradation of NRF2 (dashed line)

Also drawn, without a connecting line: (Pgam5, Nfe2l2, Keap1)

Members (23): Gsk3b, Ephb2, Cebpb, Maf, Pik3ca, Gclc, Mapk8, Aimp2, Nfe2l2, Prkca, Hmox1, Slc7a11, Nqo1, Gsta2, Gclm, Keap1, Fyn, Src, Yes1, Insr, Pgam5, Cul3, Rbx1

Diagram labels: Autoregulatory loop; Nucleus
Notes on components:
- Keap1 {O}: Cysteine residues are oxidized, causing KEAP1 to dislocate from NRF2
- Keap1: Cysteine residues are oxidized, causing KEAP1 to dislocate from NRF2
References:
- Hornbeck PV et al. (2015) PhosphoSitePlus, 2014: mutations, PTMs and recalibrations. Nucleic Acids Res. PMID 25514926
- Niture SK et al. (2014) Regulation of Nrf2-an update. Free Radic Biol Med. PMID 23434765
- Surh YJ (2003) Cancer chemoprevention with dietary phytochemicals. Nat Rev Cancer. PMID 14570043
- Vomhof-Dekrey EE et al. (2012) The Nrf2-antioxidant response element pathway: a target for regulating energy metabolism. J Nutr Biochem. PMID 22819548